Lipoprotein biosynthesis (diacylglyceryl transfer) in Caldibacillus debilis GB1

Class: Protein modification. Proteins placed by automatic annotation (unreviewed entries).

Member: phosphatidylglycerol--prolipoprotein diacylglyceryl transferase (EC 2.5.1.145). Genes: lgt (Cdeb_00244, A0A420VHS5)
  L-cysteinyl-[prolipoprotein] + a 1,2-diacyl-sn-glycero-3-phospho-(1'-sn-glycerol) = an S-1,2-diacyl-sn-glyceryl-L-cysteinyl-[prolipoprotein] + sn-glycerol 1-phosphate + H(+) [RHEA:56712]
